One subsystem of EMBL GEMs Mycobacterium mantenii DSM 45255, a genome-scale metabolic model of Mycobacterium mantenii DSM 45255: 20 reactions and 25 genes.
The model file names no subsystems; reactions are grouped by the subsystem or pathway that their identifiers have in BiGG, VMH, KEGG or MetaCyc, so a group may be only a fragment of its pathway.

reaction | equation | compartment | EC | gene rule | PMID
Adenylosuccinate synthase | L-Aspartate + GTP + IMP -> N6-(1,2-Dicarboxyethyl)-AMP + GDP + 2 H+ + Phosphate | cytosol | 6.3.4.4 | WP_083098400.1 | -
Adenylsuccinate lyase | N6-(1,2-Dicarboxyethyl)-AMP <-> AMP + Fumarate | cytosol | 4.3.2.2 | WP_083093943.1 | -
Adenylosuccinate lyase | (S)-2-[5-Amino-1-(5-phospho-D-ribosyl)imidazole-4-carboxamido]succinate <-> 5-Amino-1-(5-Phospho-D-ribosyl)imidazole-4-carboxamide + Fumarate | cytosol | 4.3.2.2 | WP_083093943.1 | -
Phosphoribosylaminoimidazolecarboxamide formyltransferase | 10-Formyltetrahydrofolate + 5-Amino-1-(5-Phospho-D-ribosyl)imidazole-4-carboxamide <-> 5-Formamido-1-(5-phospho-D-ribosyl)imidazole-4-carboxamide + 5,6,7,8-Tetrahydrofolate | cytosol | 2.1.2.3 | WP_083096855.1 | -
IMP cyclohydrolase | H2O + IMP <-> 5-Formamido-1-(5-phospho-D-ribosyl)imidazole-4-carboxamide | cytosol | 3.5.4.10 | WP_083096855.1 | -
Phosphoribosylglycinamide formyltransferase | 10-Formyltetrahydrofolate + N1-(5-Phospho-D-ribosyl)glycinamide <-> N2-Formyl-N1-(5-phospho-D-ribosyl)glycinamide + H+ + 5,6,7,8-Tetrahydrofolate | cytosol | 2.1.2.2 | WP_083096854.1 or WP_083098396.1 | -
Phosphoribosylformylglycinamidine synthase | ATP + N2-Formyl-N1-(5-phospho-D-ribosyl)glycinamide + L-Glutamine + H2O -> ADP + 2-(Formamido)-N1-(5-phospho-D-ribosyl)acetamidine + L-Glutamate + H+ + Phosphate | cytosol | 6.3.5.3 | WP_083093912.1 and WP_083093931.1 | -
Phosphoribosylaminoimidazole synthase | ATP + 2-(Formamido)-N1-(5-phospho-D-ribosyl)acetamidine -> ADP + 5-amino-1-(5-phospho-D-ribosyl)imidazole + 2 H+ + Phosphate | cytosol | 6.3.3.1 | WP_083093907.1 | -
Aspartate carbamoyltransferase | L-Aspartate + Carbamoyl phosphate -> N-Carbamoyl-L-aspartate + H+ + Phosphate | cytosol | 2.1.3.2 | WP_083094817.1 | -
Dihydroorotase | (S)-Dihydroorotate + H2O <-> N-Carbamoyl-L-aspartate + H+ | cytosol | 3.5.2.3 | WP_083094816.1 | -
CTP synthase (glutamine) | ATP + L-Glutamine + H2O + UTP -> ADP + CTP + L-Glutamate + 2 H+ + Phosphate | cytosol | 6.3.4.2 | WP_083094024.1 | -
Dihydoorotic acid dehydrogenase (quinone8) | (S)-Dihydroorotate + Ubiquinone-8 -> Orotate + Ubiquinol-8 | cytosol | - | WP_083097737.1 | -
Orotate phosphoribosyltransferase | Orotidine 5'-phosphate + Diphosphate <-> Orotate + 5-Phospho-alpha-D-ribose 1-diphosphate | cytosol | 2.4.2.10 | WP_083098420.1 | -
Glutamine phosphoribosyldiphosphate amidotransferase | L-Glutamine + H2O + 5-Phospho-alpha-D-ribose 1-diphosphate -> L-Glutamate + Diphosphate + 5-Phospho-beta-D-ribosylamine | cytosol | 2.4.2.14 | WP_083093909.1 or WP_083094106.1 or WP_083099880.1 | -
Phosphoribosylglycinamide synthase | ATP + Glycine + 5-Phospho-beta-D-ribosylamine <-> ADP + N1-(5-Phospho-D-ribosyl)glycinamide + H+ + Phosphate | cytosol | 6.3.4.13 | WP_083093946.1 | -
Dihydroorotic acid (menaquinone-8) | (S)-Dihydroorotate + Menaquinone 8 -> Menaquinol 8 + Orotate | cytosol | - | WP_083097737.1 | -
IMP dehydrogenase | H2O + IMP + NAD+ -> H+ + NADH + Xanthosine 5'-phosphate | cytosol | 1.1.1.205 | WP_083095842.1 or WP_083096790.1 or (WP_067834035.1 and WP_083093527.1 and WP_083096540.1) | -
GMP synthase | ATP + L-Glutamine + H2O + Xanthosine 5'-phosphate -> AMP + L-Glutamate + GMP + 2 H+ + Diphosphate | cytosol | 6.3.5.2 | WP_083100211.1 | -
Orotidine-5'-phosphate decarboxylase | H+ + Orotidine 5'-phosphate -> CO2 + UMP | cytosol | 4.1.1.23 | WP_083094813.1 | -
Phosphoribosylaminoimidazolesuccinocarboxamide synthase | 5-amino-1-(5-phospho-D-ribosyl)imidazole-4-carboxylate + L-Aspartate + ATP -> (S)-2-[5-Amino-1-(5-phospho-D-ribosyl)imidazole-4-carboxamido]succinate + ADP + H+ + Phosphate | cytosol | 6.3.2.6 | WP_083093939.1 | -

Subsystem: Purine and Pyrimidine Biosynthesis